Organism: Vanilla planifolia
Source: MapMan bin assignment (PLAZA 5.0)

Genes assigned to this bin (1):
- HPP92_005481

MapMan bin: Coenzyme metabolism > iron-sulfur cluster assembly machinery > cytosolic CIA system > assembly phase > electron donor complex > component TAH18
Identifier: 7.11.3.1.1.2
Parent bin: Coenzyme metabolism > iron-sulfur cluster assembly machinery > cytosolic CIA system > assembly phase > electron donor complex
